# Vesicle trafficking > post-Golgi trafficking > vacuolar protein sorting > storage vacuole sorting receptor (RMR)

Organism: Panicum hallii
Source: MapMan bin assignment (PLAZA 5.0)

Genes assigned to this bin (2):
- Pahal.6G005000
- Pahal.7G349400

Identifier: 22.3.3.2
Parent bin: Vesicle trafficking > post-Golgi trafficking > vacuolar protein sorting
